MapMan bin: Chromatin organisation > nucleosome remodeling > ISWI chromatin remodeling complexes > shared ATPase component (CHR11/CHR17)
Species: Erigeron canadensis
Database: MapMan bin assignment (PLAZA 5.0)
Identifier: 12.4.2.1
Parent bin: Chromatin organisation > nucleosome remodeling > ISWI chromatin remodeling complexes

Genes assigned to this bin (1):
- ECA240G3320
